molybdenum cofactor biosynthesis

Organism: Micromonas pusilla CCMP1545
Source: MpusillaCyc enzyme list, placed on PMN pathways by enzyme name (computationally predicted pathway/genome database)

Steps:
1. S-adenosyl-L-methionine + GTP + a reduced two electron carrier => (8S)-3',8-cyclo-7,8-dihydroguanosine 5'-triphosphate + L-methionine + 5'-deoxyadenosine + an oxidized electron carrier + H+ (EC 4.1.99.22; RXN-8340)
   enzyme: GTP 3',8'-cyclase, encoded by MICPUC2.EUGENE.0000080586, MICPUC2.EUGENE.0000040805, MICPUC2.EUGENE.0000010911, MICPUC2.EUGENE.0000140318
2. (8S)-3',8-cyclo-7,8-dihydroguanosine 5'-triphosphate => cyclic pyranopterin phosphate + diphosphate (EC 4.6.1.17; RXN-17809)
   enzyme: cyclic pyranopterin monophosphate synthase, encoded by MICPUC2.EUGENE.0000010911
3. cyclic pyranopterin phosphate + 2 thiocarboxylated [small subunit of molybdopterin synthase] + H2O => molybdopterin + 2 small subunit of molybdopterin synthase + 3 H+ (EC 2.8.1.12; RXN-8342)
   enzyme: molybdopterin synthase, encoded by MICPUC2.EUGENE.0000160037, MICPUC2.EUGENE.0000160036, MICPUC2.EUGENE.0000130231
   follows step 5
4. a small subunit of molybdopterin synthase + ATP + H+ => a carboxy-adenylated [small subunit of molybdopterin synthase] + diphosphate (EC 2.7.7.80; RXN-11361)
   enzyme: molybdopterin-synthase adenylyltransferase, encoded by MICPUC2.PM.C_70075, MICPUC2.EUGENE.0000100231
5. a carboxy-adenylated [small subunit of molybdopterin synthase] + a [molybdopterin synthase sulfurtransferase]-S-sulfanyl-L-cysteine + a reduced two electron carrier => a thiocarboxylated [small subunit of molybdopterin synthase] + a [molybdopterin synthase sulfurtransferase]-L-cysteine + AMP + an oxidized electron carrier + H+ (EC 2.8.1.11; RXN-12473)
   enzyme: molybdopterin synthase sulfurtransferase, encoded by MICPUC2.EUGENE.0000100231
6. H+ + molybdopterin + ATP => adenylyl-molybdopterin + diphosphate (EC 2.7.7.75; RXN-8344)
   enzyme: molybdopterin adenylyltransferase, encoded by MICPUC2.PM.C_SCAFFOLD_6000003
   follows step 3
7. adenylyl-molybdopterin + molybdate + H+ => MoO2-molybdopterin cofactor + AMP + H2O (EC 2.10.1.1; RXN-8348)
   enzyme: molybdopterin molybdotransferase, encoded by MICPUC2.PM.C_SCAFFOLD_6000003
8. L-cysteine + an [L-cysteine desulfurase]-L-cysteine <=> L-alanine + an [L-cysteine desulfurase]-S-sulfanyl-L-cysteine (EC 2.8.1.7; RXN0-308)
   enzyme: L-cysteine:[protein cysteine] sulfurtransferase, encoded by MICPUC2.E_GW1.12.107.1, MICPUC2.PM.C_SCAFFOLD_10000037, GM1.2911_G, GENEWISE1.C_1_T10020, E_GW1.1.669.1, MICPUC2.E_GW1.2.906.1

Genes (16): MICPUC2.EUGENE.0000080586, MICPUC2.EUGENE.0000040805, MICPUC2.EUGENE.0000010911, MICPUC2.EUGENE.0000140318, MICPUC2.EUGENE.0000160037, MICPUC2.EUGENE.0000160036, MICPUC2.EUGENE.0000130231, MICPUC2.PM.C_70075, MICPUC2.EUGENE.0000100231, MICPUC2.PM.C_SCAFFOLD_6000003, MICPUC2.E_GW1.12.107.1, MICPUC2.PM.C_SCAFFOLD_10000037, GM1.2911_G, GENEWISE1.C_1_T10020, E_GW1.1.669.1, MICPUC2.E_GW1.2.906.1

Identifier: PWY-6823
Pathway class: Molybdenum-Containing Cofactor Biosynthesis
Linked pathways: molybdopterin -> molybdenum cofactor biosynthesis
Evidence in the reference record: experimental

Summary (from the reference record of this pathway):
General Background The transition element molybdenum (Mo) has been long known as an essential micronutrient across the kingdoms of plants, animals, fungi and bacteria. However, molybdate itself is catalytically inactive and, with the exception of bacterial nitrogenase, needs to be activated through complexation by a special cofactor. There are several molybdenum cofactors, including molybdopterin (MPT), guanylyl molybdenum cofactor (MGD), cytidylyl molybdenum cofactor, or others [PMID 1587808]. The chemical nature and biosynthesis of molybdenum cofactors have been investigated in detail in bacteria [PMID 7836363, 8514783, 8514782, 1587808, 14761975] and plants [PMID 16669776, 16784786, 12147719, 16234918, 9421926]. All of the different cofactors are synthesized from molybdopterin (MPT). The variability of the molybdenum cofactors found in bacteria is achieved by the attachment of GMP, AMP, IMP, or CMP to the phosphate group of MPT. The MPT structure is conserved in all organisms and it has been demonstrated that its biosynthesis is preserved in bacteria and plants alike. It is produced from GTP via cyclic pyranopterin monophosphate (precursor Z) in two steps catalyzed by cyclic pyranopterin monophosphate synthase and molybdopterin synthase [PMID 7890743]. The small subunits of MPT synthases from different organisms (such as the bacterial MoaD protein) contain a double glycine motif at the C terminus. The free carboxylate group of the terminal glycine is activated by an accessory protein (MoeB in bacteria, MOCS3 in humans and Cnx5 in plants) to a carboxy-adenylate form, which is then sulfurylated by a sulfurase, resulting in a thiocarboxylate. Each small subunit in the complex donates the sulfur atom of the thiocarboxylate to cyclic pyranopterin monophosphate, resulting in formation of molybdopterin [PMID 11459846]. The insertion of Mo into molybdopterin, forming the biologically active prosthetic group, is catalyzed in eukaryotes by a multifunctional two-domain protein. The protein first activates molybdopterin to adenylyl-molybdopterin [PMID 15504727, 9341109, 11554796, 12590921, 10823911] and then inserts molybdate into the cofactor in a step that involves AMP cleavage [PMID 16636046, 15504727]. In a somewhat analogous manner, in Escherichia coli the MoeA protein mediates ligation of Mo to molybdopterin while the MogA protein enhances this process in an ATP-dependent manner [PMID 17198377]. The insertion of Mo coincides with the release of copper bound to the molybdopterin dithiolate sulfur [PMID 15306815] which seems to play a more stabilizing role of MPT-AMP than being actively involved in Mo insertion [PMID 16636046]. About This Pathway A difference between the prokaryotic and eukaryotic pathways occurs early in the pathway. In the bacterial pathway, the cysteine desulfurase (IscS) transfers a sulfur atom from L-cysteine directly to the small subunit of the MPT synthase, MoaD. In the eukaryotic pathway the sulfur from L-cysteine is first transferred to a cysteine desulfurylase (NFS1) [PMID 18650437], which transfers it to the sulfurylase domain of MOCS3. The latter transfers the sulfur to the small subunit of the molybdopterin synthase. Other differences between the two pathways are at the enzyme level. Some of the eukaryotic enzymes are fusion proteins with two functional domains, each catalyzing a different step in the pathway, while the bacterial proteins are single domain enzymes and catalyze only a single step.
